L-arginine biosynthesis in Trueperella bialowiezensis

Class: Amino-acid biosynthesis. Proteins placed by automatic annotation (unreviewed entries).

Sub-pathway: N(2)-acetyl-L-ornithine from L-glutamate
Step 1 of 4: amino-acid N-acetyltransferase (EC 2.3.1.1); glutamate N-acetyltransferase (EC 2.3.1.35). Genes: argJ (NCTC13354_01870, A0A3S4VUS4)
  L-glutamate + acetyl-CoA = N-acetyl-L-glutamate + CoA + H(+) [RHEA:24292]
  N(2)-acetyl-L-ornithine + L-glutamate = N-acetyl-L-glutamate + L-ornithine [RHEA:15349]
Step 2 of 4: acetylglutamate kinase (EC 2.7.2.8). Genes: argB (NCTC13354_01871, A0A3S4Z6J1)
  N-acetyl-L-glutamate + ATP = N-acetyl-L-glutamyl 5-phosphate + ADP [RHEA:14629]
Step 3 of 4: N-acetyl-gamma-glutamyl-phosphate reductase (EC 1.2.1.38). Genes: argC (NCTC13354_01869, A0A3S4V071)
  N-acetyl-L-glutamate 5-semialdehyde + phosphate + NADP(+) = N-acetyl-L-glutamyl 5-phosphate + NADPH + H(+) [RHEA:21588]

Sub-pathway: carbamoyl phosphate from bicarbonate
Step 1 of 1: carbamoyl-phosphate synthase (glutamine-hydrolyzing) (EC 6.3.5.5); carbamoyl-phosphate synthase (ammonia) (EC 6.3.4.16). Genes: carB (NCTC13354_00127, A0A3S4VEK1)
  hydrogencarbonate + L-glutamine + 2 ATP + H2O = carbamoyl phosphate + L-glutamate + 2 ADP + phosphate + 2 H(+) [RHEA:18633]
  hydrogencarbonate + NH4(+) + 2 ATP = carbamoyl phosphate + 2 ADP + phosphate + 2 H(+) [RHEA:18029]

Sub-pathway: L-arginine from L-ornithine and carbamoyl phosphate
Step 2 of 3: argininosuccinate synthase (EC 6.3.4.5). Genes: argG (NCTC13354_01874, A0A448PGV5)
  L-citrulline + L-aspartate + ATP = 2-(N(omega)-L-arginino)succinate + AMP + diphosphate + H(+) [RHEA:10932]
Step 3 of 3: argininosuccinate lyase (EC 4.3.2.1). Genes: argH (NCTC13354_01877, A0A448PGS2)
  2-(N(omega)-L-arginino)succinate = fumarate + L-arginine [RHEA:24020]

Not placed at a step:
Other members. Genes: argR (NCTC13354_01873, A0A3S4VBZ6)
